# Synaptic vesicle cycle - Delphinus delphis (saddleback dolphin)
KEGG pathway ddp04721
Organism: Delphinus delphis (saddleback dolphin) (Eukaryotes > Animals > Mammals > Artiodactyla)
Derived from the reference map by orthology, which does not show that the pathway is active here.
Class: Organismal Systems > Nervous system

Communication between neurons is mediated by the release of neurotransmitter from synaptic vesicles (SVs). At the nerve terminal, SVs cycle through repetitive episodes of exocytosis and endocytosis. SVs are filled with neurotransmitters by active transport. The loaded SVs are then docked at a specialized region of the presynaptic plasma membrane known as the active zone, where they undergo a priming reaction. Upon arrival of an action potential, Ca2+ enters through voltage-gated channels and neurotransmitter is released by exocytosis, usually in less than a millisecond. After fusion, the vesicle is retrieved by endocytosis and reloaded for another round of exocytosis.

Interactions and regulation (reference wiring, genes placed by orthology):
* CLTA/CLTB/CLTC binds AP2A1 group (AP2A1, AP2A2, AP2B1, AP2M1, AP2S1).
* RAB3A binds RIMS1.
* STXBP1 binds STX1A.
* STX1A binds SNAP25.
* VAMP2 binds STX1A.
* Calcium cation binds SYT1.
* STX1A binds VAMP2.

Genes:
* DNM3 (132423591): (RefSeq) dynamin-3 isoform X1 [K01528; EC 3.6.5.5]
* DNM1 (132427037): (RefSeq) dynamin-1 isoform X1 [K01528; EC 3.6.5.5]
* ATP6V1H (132440434): V-type H+-transporting ATPase subunit H [K02144]
* ATP6V1A (132424691): (RefSeq) V-type proton ATPase catalytic subunit A [K02145; EC 7.1.2.2]
* ATP6V0D1 (132416750): V-type H+-transporting ATPase subunit d [K02146]
* ATP6V0D2 (132440227): V-type H+-transporting ATPase subunit d [K02146]
* ATP6V1B2 (132427528): V-type H+-transporting ATPase subunit B [K02147]
* ATP6V1B1 (132435391): V-type H+-transporting ATPase subunit B [K02147]
* ATP6V1C1 (132413197): V-type H+-transporting ATPase subunit C [K02148]
* ATP6V1C2 (132435118): V-type H+-transporting ATPase subunit C [K02148]
* ATP6V1D (132420189): V-type H+-transporting ATPase subunit D [K02149]
* ATP6V1E1 (132433394): V-type H+-transporting ATPase subunit E [K02150]
* ATP6V1E2 (132434928): V-type H+-transporting ATPase subunit E [K02150]
* ATP6V1F (132430755): V-type H+-transporting ATPase subunit F [K02151]
* ATP6V1G3 (132424982): V-type H+-transporting ATPase subunit G [K02152]
* ATP6V1G1 (132427126): V-type H+-transporting ATPase subunit G [K02152]
* ATP6V1G2 (132432633): V-type H+-transporting ATPase subunit G [K02152]
* ATP6V0E1 (132423055): V-type H+-transporting ATPase subunit e [K02153]
* 132428558: V-type H+-transporting ATPase subunit e [K02153]
* ATP6V0E2 (132430809): V-type H+-transporting ATPase subunit e [K02153]
* 132440275: V-type H+-transporting ATPase subunit e [K02153]
* ATP6V0A1 (132414389): V-type H+-transporting ATPase subunit a [K02154]
* TCIRG1 (132430139): V-type H+-transporting ATPase subunit a [K02154]
* ATP6V0A4 (132430781): V-type H+-transporting ATPase subunit a [K02154]
* ATP6V0A2 (132435824): V-type H+-transporting ATPase subunit a [K02154]
* ATP6V0C (132437934): V-type H+-transporting ATPase 16kDa proteolipid subunit [K02155]
* ATP6V0B (132420234): V-type H+-transporting ATPase 21kDa proteolipid subunit [K03661]
* CACNA1A (132422825): voltage-dependent calcium channel P/Q type alpha-1A [K04344]
* STX1A (132438235): syntaxin 1A [K04560]
* CLTA (132427247): clathrin light chain A [K04644]
* CLTB (132423036): clathrin light chain B [K04645]
* CLTC (132414883): clathrin heavy chain [K04646]
* CACNA1B (132426876): voltage-dependent calcium channel N type alpha-1B [K04849]
* SLC6A1 (132431742): solute carrier family 6 (neurotransmitter transporter, GABA) member 1 [K05034]
* SLC6A2 (132416820): solute carrier family 6 (neurotransmitter transporter, noradrenalin) member 2 [K05035]
* SLC6A3 (132422330): solute carrier family 6 (neurotransmitter transporter, dopamine) member 3 [K05036]
* SLC6A4 (132414251): solute carrier family 6 (neurotransmitter transporter, serotonin) member 4 [K05037]
* SLC6A5 (132430284): solute carrier family 6 (neurotransmitter transporter, glycine) member 5/9 [K05038]
* SLC6A9 (132431304): solute carrier family 6 (neurotransmitter transporter, glycine) member 5/9 [K05038]
* SLC6A11 (132432516): solute carrier family 6 (neurotransmitter transporter, GABA) member 11 [K05044]
* SLC6A12 (132433407): solute carrier family 6 (neurotransmitter transporter, betaine/GABA) member 12 [K05045]
* SLC6A13 (132433408): solute carrier family 6 (neurotransmitter transporter, GABA) member 13 [K05046]
* SLC1A2 (132429872): solute carrier family 1 (glial high affinity glutamate transporter), member 2 [K05613]
* SLC1A3 (132423627): solute carrier family 1 (glial high affinity glutamate transporter), member 3 [K05614]
* SLC1A6 (132421884): solute carrier family 1 (high affinity glutamate/aspartate transporter), member 6 [K05617]
* SLC1A7 (132420614): solute carrier family 1 (glutamate transporter), member 7 [K05618]
* NSF (132414783): (RefSeq) vesicle-fusing ATPase isoform X1 [K06027; EC 3.6.4.6]
* RAB3A (132422910): Ras-related protein Rab-3A [K07882]
* SLC18A1 (132426761): MFS transporter, DHA1 family, solute carrier family 18 (vesicular amine transporter), member A1/2 [K08155]
* SLC18A2 (132439584): MFS transporter, DHA1 family, solute carrier family 18 (vesicular amine transporter), member A1/2 [K08155]
* AP2A1 (132416602): AP-2 complex subunit alpha [K11824]
* AP2A2 (132430181): AP-2 complex subunit alpha [K11824]
* AP2B1 (132414930): AP-2 complex subunit beta isoform X1 [K11825]
* AP2M1 (132424884): AP-2 complex subunit mu-1 [K11826]
* AP2S1 (132415849): AP-2 complex subunit sigma-1 [K11827]
* SLC17A7 (132416871): MFS transporter, ACS family, solute carrier family 17 (sodium-dependent inorganic phosphate cotransporter), member 6/7/8 [K12302]
* SLC17A6 (132429149): MFS transporter, ACS family, solute carrier family 17 (sodium-dependent inorganic phosphate cotransporter), member 6/7/8 [K12302]
* SLC17A8 (132433288): MFS transporter, ACS family, solute carrier family 17 (sodium-dependent inorganic phosphate cotransporter), member 6/7/8 [K12302]
* VAMP2 (132414109): vesicle-associated membrane protein 2 [K13504]
* SLC18A3 (132439390): MFS transporter, DHA1 family, solute carrier family 18 (vesicular acetylcholine transporter), member A3 [K14636]
* SLC32A1 (132438502): solute carrier family 32 (vesicular inhibitory amino acid transporter) [K15015]
* SYT1 (132433915): synaptotagmin-1 [K15290]
* RIMS1 (132437111): regulating synaptic membrane exocytosis protein 1 [K15291]
* STXBP1 (132427052): syntaxin-binding protein 1 [K15292]
* UNC13C (132420985): protein unc-13 A/B/C [K15293]
* UNC13A (132421850): protein unc-13 A/B/C [K15293]
* UNC13B (132427268): protein unc-13 A/B/C [K15293]
* CPLX2 (132423047): complexin-1/2 [K15294]
* CPLX1 (132425635): complexin-1/2 [K15294]
* CPLX3 (132420829): complexin-3/4 [K15295]
* CPLX4 (132436319): complexin-3/4 [K15295]
* NAPA (132417241): alpha-soluble NSF attachment protein [K15296]
* SNAP25 (132437793): synaptosomal-associated protein 25 [K18211]
* DNM2 (132422769): (RefSeq) dynamin-2 isoform X1 [K23484; EC 3.6.5.5]
